S-adenosyl-L-methionine cycle

Organism: Oryza punctata
Source: Plant Reactome R-OPU-1119501; GO: L-methionine cycle (GO:0033353)

Inferred computationally, by protein orthology, from the curated rice pathway; names of forms and residue numbers follow that pathway's proteins.

Parent pathway: Amino acid metabolism

Steps in order:

(1) Adenosylhomocysteinase
Reaction: AdoHcy + H2O → LHCYS + Ade-Rib
Takes place in: cytosol
Enzyme or catalyst: OPUNC11G10840, adenosylhomocysteinase activity (EC 3.13.2.1)
Where:
  AdoHcy = S-adenosyl-L-homocysteine zwitterion
  LHCYS = L-homocysteine
  Ade-Rib = adenosine
Followed by: step 2

(2) 5-methyltetrahydropteroyltriglutamate--homocysteine S-methyltransferase
Reaction: LHCYS + 5-methyltetrahydropteroyltri-L-glutamate → L-Met + tetrahydropteroyltri-L-glutamate
Takes place in: cytosol
Enzyme or catalyst: OPUNC12G17480, 5-methyltetrahydropteroyltriglutamate-homocysteine S-methyltransferase activity (EC 2.1.1.14)
Where:
  5-methyltetrahydropteroyltri-L-glutamate = 5-methyltetrahydropteroyltri-L-glutamic acid
  L-Met = L-methionine zwitterion
  tetrahydropteroyltri-L-glutamate = tetrahydropteroyltri-L-glutamic acid
Follows, from another pathway: cystathionine beta-lyase (in Methionine biosynthesis II)
Followed by: step 3

(3) Methionine adenosyltransferase
Reaction: L-Met + ATP + H2O → AdoMet + Pi + PPi
Takes place in: cytosol
Enzyme or catalyst: S-adenosylmethionine synthetases, methionine adenosyltransferase activity (EC 2.5.1.6)
Where:
  AdoMet = S-adenosyl-L-methionine zwitterion
  S-adenosylmethionine synthetases = any of OPUNC05G02320, OPUNC01G13300, OPUNC01G11970
Leads on, in another pathway, to: 1-aminocyclopropane-1-carboxylate synthase (in Methionine salvage pathway)

Participating genes (5): OPUNC01G11970, OPUNC01G13300, OPUNC05G02320, OPUNC11G10840, OPUNC12G17480